Organism: Zea mays M37W
Source: MaizeGDB_E2P2_M37W E2P2 pathway table (computationally predicted pathway/genome database)

Reactions in order:
1. oxaloacetate + L-glutamate <=> L-aspartate + 2-oxoglutarate (EC 2.6.1.1)
   enzyme: aspartate transaminase, encoded by Zm00032ab150330, Zm00032ab156560, Zm00032ab247110, Zm00032ab266870, Zm00032ab364560, Zm00032ab452290

Genes (6): Zm00032ab150330, Zm00032ab156560, Zm00032ab247110, Zm00032ab266870, Zm00032ab364560, Zm00032ab452290

This is the pathway L-aspartate biosynthesis

Identifier: ASPARTATESYN-PWY
Synonyms: L-aspartate biosynthesis and degradation
Pathway class: L-aspartate Biosynthesis
Linked pathways: L-aspartate -> L-homoserine biosynthesis -> NAD de novo biosynthesis I (from aspartate) -> Amino Acid Biosynthesis -> phosphopantothenate biosynthesis I; oxaloacetate -> TCA cycle I (prokaryotic)
Evidence in the reference record: experimental

Summary (from the reference record of this pathway):
In addition to be a building block for protein synthesis, aspartate, along with glutamate, glutamine, and asparagine are used to transport nitrogen through out the plant, and they represent 70% total free amino acids in Arabidopsis. Nitrogen is first assimilated from the soil into glutamine and glutamate via glutamine synthetase and glutamate synthase, and later into aspartate and asparagine via aspartate aminotransferase and asparagine synthetase. There are six genes in Arabidopsis that encode aspartate aminotransferase, two for the cytosolic isoform (ASP2 and ASP4), two (ASP5 and AtAAT) for the chloroplast, one (ASP1) for mitochondrial, and one (ASP3) for peroxisomal. ASP2 encodes the major cytosolic isoform. It is responsible for synthesizing the bulk of aspartate in the light, which supplies the precursor for asparagine synthesis in the dark[PMID 12068109]. The chloroplast, mitochondrial and peroxisomal isoforms, along with malate dehydrogenase, are predicted to be involved in shuttling reducing powers (NADH) between subcellular compartments via the malate-aspartate shuttle[PMID 16623902].
